Psychrobacter_glaciei_S33_bc28_testmultiplegenomes (TheMEMOLab/SalmonMicrobialGenomeAtlas_SMGA): Glycine, serine and threonine metabolism
Organism: Psychrobacter glaciei
24 reactions and 28 genes.
The model file names no subsystems; reactions are grouped by the subsystem or pathway that their identifiers have in BiGG, VMH, KEGG or MetaCyc, so a group may be only a fragment of its pathway.

reaction | equation | compartment | EC | gene rule | PMID
R_rxn00274: Acetyl CoA glycine C acetyltransferase | Acetyl-CoA + Glycine => CoA + L-2-Amino-3-oxobutanoate | cytosol | 2.3.1.29 | Psychrobacter_glaciei_S33_bc28__testmultiplegenomes.RAST.CDS.2017 | -
R_rxn01068: L threonine NAD plus oxidoreductase | NAD+ + L-Threonine <=> H+ + NADH + L-2-Amino-3-oxobutanoate | cytosol | 1.1.1.103 | Psychrobacter_glaciei_S33_bc28__testmultiplegenomes.RAST.CDS.2016 | -
R_rxn00337: ATP L aspartate 4 phosphotransferase | ATP + L-Aspartate <=> ADP + 4-Phospho-L-aspartate | cytosol | 2.7.2.4 | Psychrobacter_glaciei_S33_bc28__testmultiplegenomes.RAST.CDS.2731 | -
R_rxn01643: L Aspartate 4 semialdehyde NADP plus oxidoreductase phosphorylating | H+ + NADPH + 4-Phospho-L-aspartate => Phosphate + NADP+ + L-Aspartate 4-semialdehyde | cytosol | 1.2.1.11 | Psychrobacter_glaciei_S33_bc28__testmultiplegenomes.RAST.CDS.962 | -
R_rxn01301: L Homoserine NAD plus oxidoreductase | NAD+ + L-Homoserine <=> H+ + NADH + L-Aspartate 4-semialdehyde | cytosol | 1.1.1.3 | Psychrobacter_glaciei_S33_bc28__testmultiplegenomes.RAST.CDS.2100 | -
R_rxn01302: L homoserine NADP plus oxidoreductase | NADP+ + L-Homoserine <=> H+ + NADPH + L-Aspartate 4-semialdehyde | cytosol | 1.1.1.3 | Psychrobacter_glaciei_S33_bc28__testmultiplegenomes.RAST.CDS.2100 | -
R_rxn00420: O phospho L serine phosphohydrolase | H2O + O-Phospho-L-serine => Phosphate + L-Serine | cytosol | 3.1.3.3 | Psychrobacter_glaciei_S33_bc28__testmultiplegenomes.RAST.CDS.1364 or Psychrobacter_glaciei_S33_bc28__testmultiplegenomes.RAST.CDS.673 | -
R_rxn00165: L serine ammonia lyase | L-Serine => Ammonium + Pyruvate | cytosol | 4.2.1.13, 4.3.1.17, 4.3.1.19 | (Psychrobacter_glaciei_S33_bc28__testmultiplegenomes.RAST.CDS.134 and Psychrobacter_glaciei_S33_bc28__testmultiplegenomes.RAST.CDS.134) or Psychrobacter_glaciei_S33_bc28__testmultiplegenomes.RAST.CDS.499 | -
R_rxn00692: 5 10 Methylenetetrahydrofolate glycine hydroxymethyltransferase | H2O + Glycine + 5,10-Methylenetetrahydrofolate <=> L-Serine + 5,6,7,8-Tetrahydrofolate | cytosol | 2.1.2.1 | Psychrobacter_glaciei_S33_bc28__testmultiplegenomes.RAST.CDS.2142 | -
R_rxn01964: L serine hydro lyase adding 1 C indol 3 ylglycerol 3 phosphate L tryptophan and glyceraldehyde 3 phosphate forming | L-Serine + C'-(3-Indolyl)-glycerol 3-phosphate => H2O + L-Tryptophan + Glyceraldehyde 3-phosphate | cytosol | 4.2.1.20 | Psychrobacter_glaciei_S33_bc28__testmultiplegenomes.RAST.CDS.2342 and Psychrobacter_glaciei_S33_bc28__testmultiplegenomes.RAST.CDS.2345 | -
R_rxn06600: S aminomethyldihydrolipoylprotein 6S tetrahydrofolate aminomethyltransferase ammonia forming | 5,6,7,8-Tetrahydrofolate + S Aminomethyldihydrolipoylprotein => Ammonium + 5,10-Methylenetetrahydrofolate + Dihydrolipolprotein | cytosol | 2.1.2.10 | Psychrobacter_glaciei_S33_bc28__testmultiplegenomes.RAST.CDS.2828 and Psychrobacter_glaciei_S33_bc28__testmultiplegenomes.RAST.CDS.2827 | -
R_rxn06493: dihydrolipoylprotein NAD plus oxidoreductase | NAD+ + Dihydrolipolprotein <=> H+ + NADH + Lipoylprotein | cytosol | 1.8.1.4 | Psychrobacter_glaciei_S33_bc28__testmultiplegenomes.RAST.CDS.2795 | -
R_rxn06377: glycine lipoylprotein oxidoreductase decarboxylating and acceptor aminomethylating | H+ + Glycine + Lipoylprotein => CO2 + S Aminomethyldihydrolipoylprotein | cytosol | 1.4.4.2 | Psychrobacter_glaciei_S33_bc28__testmultiplegenomes.RAST.CDS.2825 | -
R_rxn00599: succinyl CoA glycine C succinyltransferase decarboxylating | H+ + Glycine + Succinyl-CoA => CO2 + 5-Amino-4-oxopentanoate + CoA | cytosol | 2.3.1.37 | unknown gene | -
R_rxn01011: D Glycerate NAD plus 2 oxidoreductase | NAD+ + glyc_R <=> H+ + NADH + Hydroxypyruvate | cytosol | 1.1.1.26, 1.1.1.29, 1.1.1.81 | Psychrobacter_glaciei_S33_bc28__testmultiplegenomes.RAST.CDS.1528 | -
R_rxn01101: 3 Phospho D glycerate NAD plus 2 oxidoreductase | NAD+ + 3-Phospho-D-glycerate <=> H+ + NADH + 3-Phosphohydroxypyruvate | cytosol | 1.1.1.95 | Psychrobacter_glaciei_S33_bc28__testmultiplegenomes.RAST.CDS.2248 | -
R_rxn02914: 3 Phosphoserine 2 oxoglutarate aminotransferase | 2-Oxoglutarate + O-Phospho-L-serine <=> L-Glutamate + 3-Phosphohydroxypyruvate | cytosol | 2.6.1.52 | Psychrobacter_glaciei_S33_bc28__testmultiplegenomes.RAST.CDS.460 | -
R_rxn01300: ATP L homoserine O phosphotransferase | ATP + L-Homoserine => H+ + ADP + O-Phospho-L-homoserine | cytosol | 2.7.1.39 | Psychrobacter_glaciei_S33_bc28__testmultiplegenomes.RAST.CDS.1630 or Psychrobacter_glaciei_S33_bc28__testmultiplegenomes.RAST.CDS.762 | -
R_rxn01069: O phospho L homoserine phosphate lyase adding waterL threonine forming | H2O + O-Phospho-L-homoserine => Phosphate + L-Threonine | cytosol | 4.2.3.1, 4.2.99.2 | Psychrobacter_glaciei_S33_bc28__testmultiplegenomes.RAST.CDS.1732 | -
R_rxn00737: L threonine ammonia lyase 2 oxobutanoate forming | L-Threonine => Ammonium + 2-Oxobutanoate | cytosol | 4.3.1.19 | Psychrobacter_glaciei_S33_bc28__testmultiplegenomes.RAST.CDS.499 | -
R_rxn01833: aminoacetone oxygen oxidoreductasedeaminating | H2O + O2 + Aminoacetone => Ammonium + Hydrogen peroxide + Methylglyoxal | cytosol | 1.4.3.21, 1.4.3.4 | Psychrobacter_glaciei_S33_bc28__testmultiplegenomes.RAST.CDS.890 | -
R_rxn10770: R08557 | NAD+ + Choline <=> H+ + NADH + Betaine aldehyde | cytosol | 1.1.1.1 | Psychrobacter_glaciei_S33_bc28__testmultiplegenomes.RAST.CDS.1013 or (Psychrobacter_glaciei_S33_bc28__testmultiplegenomes.RAST.CDS.1647 or Psychrobacter_glaciei_S33_bc28__testmultiplegenomes.RAST.CDS.1599 or Psychrobacter_glaciei_S33_bc28__testmultiplegenomes.RAST.CDS.454) | -
R_rxn01867: p cumic alcohol NAD plus oxidoreductase | H2O + NAD+ + Betaine aldehyde => 2 H+ + NADH + Glycine betaine | cytosol | 1.2.1.8 | Psychrobacter_glaciei_S33_bc28__testmultiplegenomes.RAST.CDS.1014 | -
R_rxn01868: p Cumic alcohol NADP plus oxidoreductase | H2O + NADP+ + Betaine aldehyde => 2 H+ + NADPH + Glycine betaine | cytosol | 1.2.1.8 | Psychrobacter_glaciei_S33_bc28__testmultiplegenomes.RAST.CDS.1014 | -